Organism: Aspergillus violaceofuscus CBS 115571. Proteins placed by automatic annotation (unreviewed entries).

Sub-pathway: 3,4-dihydroxybenzoate from 3-dehydroquinate
Step 1 of 2: 3-dehydroquinate dehydratase (EC 4.2.1.10). Genes: qutE (BO99DRAFT_443170, A0A2V5H766)
  3-dehydroquinate = 3-dehydroshikimate + H2O [RHEA:21096]

Pathway: 3,4-dihydroxybenzoate biosynthesis (aromatic compound metabolism) in Aspergillus violaceofuscus CBS 115571.
